Protein lipoylation via endogenous pathway in Aquabacterium lacunae

Class: Protein modification. Proteins placed by automatic annotation (unreviewed entries).

Sub-pathway: protein N(6)-(lipoyl)lysine from octanoyl-[acyl-carrier-protein]
Step 1 of 2: lipoyl(octanoyl) transferase (EC 2.3.1.181). Genes: lipB (EYS42_09460, A0A4Q9H504)
  octanoyl-[ACP] + L-lysyl-[protein] = N(6)-octanoyl-L-lysyl-[protein] + holo-[ACP] + H(+) [RHEA:17665]
Step 2 of 2: lipoyl synthase (EC 2.8.1.8). Genes: lipA (EYS42_09455, A0A4V6MTR6)
  [[Fe-S] cluster scaffold protein carrying a second [4Fe-4S](2+) cluster] + N(6)-octanoyl-L-lysyl-[protein] + 2 oxidized [2Fe-2S]-[ferredoxin] + 2 S-adenosyl-L-methionine + 4 H(+) = [[Fe-S] cluster scaffold protein] + N(6)-[(R)-dihydrolipoyl]-L-lysyl-[protein] + 4 Fe(3+) + 2 hydrogen sulfide + 2 5'-deoxyadenosine + 2 L-methionine + 2 reduced [2Fe-2S]-[ferredoxin] [RHEA:16585]
